# MDP0000423596 targets

Organism: Malus domestica
Source: PlantRegMap
Method: promoter scan with the factor's binding motif, no further support

Genes with the motif in their promoter (712):
MDP0000518482 MDP0000514128 MDP0000225062 MDP0000190105 MDP0000354023 MDP0000526640 MDP0000345713 MDP0000900395 MDP0000171834 MDP0000232756 MDP0000215790 MDP0000186485 MDP0000950664 MDP0000286807 MDP0000192151 MDP0000308305 MDP0000140769 MDP0000317441 MDP0000677411 MDP0000308427 MDP0000231677 MDP0000703006 MDP0000215412 MDP0000141601 MDP0000125405
MDP0000176370 MDP0000265644 MDP0000280485 MDP0000264585 MDP0000158128 MDP0000167456 MDP0000524893 MDP0000439767 MDP0000295793 MDP0000449662 MDP0000921349 MDP0000311762 MDP0000119750 MDP0000780687 MDP0000249377 MDP0000263589 MDP0000150409 MDP0000133918 MDP0000165214 MDP0000572169 MDP0000119604 MDP0000868578 MDP0000136937 MDP0000222567 MDP0000911521
MDP0000152506 MDP0000165528 MDP0000475658 MDP0000178387 MDP0000260404 MDP0000650758 MDP0000479140 MDP0000485736 MDP0000282332 MDP0000158206 MDP0000194738 MDP0000350777 MDP0000225463 MDP0000581920 MDP0000296668 MDP0000446371 MDP0000320737 MDP0000378695 MDP0000931200 MDP0000626162 MDP0000206582 MDP0000830718 MDP0000168972 MDP0000221765 MDP0000139623
MDP0000303300 MDP0000143603 MDP0000160156 MDP0000368565 MDP0000320321 MDP0000405090 MDP0000260895 MDP0000177857 MDP0000206314 MDP0000412092 MDP0000213808 MDP0000192381 MDP0000119140 MDP0000590954 MDP0000221052 MDP0000332648 MDP0000243232 MDP0000621193 MDP0000203679 MDP0000183350 MDP0000146489 MDP0000407273 MDP0000620797 MDP0000248108 MDP0000178684
MDP0000265855 MDP0000204346 MDP0000411018 MDP0000299540 MDP0000143222 MDP0000151595 MDP0000287029 MDP0000228424 MDP0000465335 MDP0000508644 MDP0000125884 MDP0000514811 MDP0000290670 MDP0000568045 MDP0000190405 MDP0000358159 MDP0000299830 MDP0000163388 MDP0000687458 MDP0000169514 MDP0000200646 MDP0000272463 MDP0000206118 MDP0000329254 MDP0000173736
MDP0000226531 MDP0000195718 MDP0000310113 MDP0000415439 MDP0000153343 MDP0000309287 MDP0000314958 MDP0000889413 MDP0000342911 MDP0000128727 MDP0000167714 MDP0000720171 MDP0000642692 MDP0000246528 MDP0000811641 MDP0000369335 MDP0000276663 MDP0000189589 MDP0000701739 MDP0000231634 MDP0000154720 MDP0000911336 MDP0000401076 MDP0000134204 MDP0000150498
MDP0000280727 MDP0000310800 MDP0000206351 MDP0000671218 MDP0000138086 MDP0000149839 MDP0000292676 MDP0000341299 MDP0000460294 MDP0000243434 MDP0000728792 MDP0000168654 MDP0000359353 MDP0000569527 MDP0000632093 MDP0000177059 MDP0000198720 MDP0000394761 MDP0000242569 MDP0000287791 MDP0000357157 MDP0000831982 MDP0000269736 MDP0000173686 MDP0000308180
MDP0000313081 MDP0000277281 MDP0000154163 MDP0000469193 MDP0000162603 MDP0000340776 MDP0000284678 MDP0000306901 MDP0000192889 MDP0000360924 MDP0000552242 MDP0000813267 MDP0000304378 MDP0000603340 MDP0000161025 MDP0000840330 MDP0000280824 MDP0000186484 MDP0000422870 MDP0000434269 MDP0000666684 MDP0000312070 MDP0000251701 MDP0000190966 MDP0000160795
MDP0000216342 MDP0000843800 MDP0000220433 MDP0000259862 MDP0000951961 MDP0000406474 MDP0000282255 MDP0000932976 MDP0000577332 MDP0000855752 MDP0000359079 MDP0000224740 MDP0000378241 MDP0000228868 MDP0000233590 MDP0000212427 MDP0000507950 MDP0000356275 MDP0000188873 MDP0000159527 MDP0000336256 MDP0000149337 MDP0000322999 MDP0000692851 MDP0000299254
MDP0000178717 MDP0000141474 MDP0000199034 MDP0000462196 MDP0000184753 MDP0000291907 MDP0000307917 MDP0000189022 MDP0000339452 MDP0000160247 MDP0000431358 MDP0000159165 MDP0000121948 MDP0000237086 MDP0000135226 MDP0000837997 MDP0000219655 MDP0000177833 MDP0000182779 MDP0000172664 MDP0000255505 MDP0000165448 MDP0000348184 MDP0000827624 MDP0000891899
MDP0000141556 MDP0000367345 MDP0000361622 MDP0000136623 MDP0000772731 MDP0000291593 MDP0000204850 MDP0000482124 MDP0000193841 MDP0000294346 MDP0000520335 MDP0000286700 MDP0000255080 MDP0000150731 MDP0000208960 MDP0000161702 MDP0000354581 MDP0000242152 MDP0000201281 MDP0000221576 MDP0000259809 MDP0000265917 MDP0000149682 MDP0000179417 MDP0000223345
MDP0000199029 MDP0000223670 MDP0000142684 MDP0000180837 MDP0000739927 MDP0000226817 MDP0000722373 MDP0000785339 MDP0000316043 MDP0000065895 MDP0000145335 MDP0000119818 MDP0000308564 MDP0000154414 MDP0000860613 MDP0000139126 MDP0000757701 MDP0000311914 MDP0000951858 MDP0000556214 MDP0000157647 MDP0000265269 MDP0000183692 MDP0000191620 MDP0000206973
MDP0000359157 MDP0000314073 MDP0000315998 MDP0000267592 MDP0000479943 MDP0000237085 MDP0000298110 MDP0000179654 MDP0000226662 MDP0000828654 MDP0000677008 MDP0000287243 MDP0000262682 MDP0000644824 MDP0000236311 MDP0000866453 MDP0000813710 MDP0000449108 MDP0000227298 MDP0000411724 MDP0000163471 MDP0000173320 MDP0000232225 MDP0000242151 MDP0000334850
MDP0000126576 MDP0000223122 MDP0000148780 MDP0000181120 MDP0000363739 MDP0000335223 MDP0000270950 MDP0000143937 MDP0000259085 MDP0000268744 MDP0000875237 MDP0000287088 MDP0000280173 MDP0000288539 MDP0000891108 MDP0000230588 MDP0000897593 MDP0000290818 MDP0000208980 MDP0000866270 MDP0000277020 MDP0000603111 MDP0000673496 MDP0000923219 MDP0000294761
MDP0000135662 MDP0000150086 MDP0000144861 MDP0000264186 MDP0000188581 MDP0000936179 MDP0000158864 MDP0000123135 MDP0000191794 MDP0000125594 MDP0000190750 MDP0000134442 MDP0000187088 MDP0000298467 MDP0000266556 MDP0000483321 MDP0000859255 MDP0000209440 MDP0000219784 MDP0000198767 MDP0000122225 MDP0000154950 MDP0000140187 MDP0000679320 MDP0000161033
MDP0000364615 MDP0000566902 MDP0000301927 MDP0000150374 MDP0000505642 MDP0000216913 MDP0000235852 MDP0000395652 MDP0000309947 MDP0000193660 MDP0000182248 MDP0000400371 MDP0000451365 MDP0000188671 MDP0000246501 MDP0000311492 MDP0000274300 MDP0000623220 MDP0000337156 MDP0000443966 MDP0000753366 MDP0000230308 MDP0000946822 MDP0000319154 MDP0000209326
MDP0000268960 MDP0000184528 MDP0000487271 MDP0000276922 MDP0000791361 MDP0000218445 MDP0000296902 MDP0000242047 MDP0000924219 MDP0000355950 MDP0000202660 MDP0000130931 MDP0000253745 MDP0000797668 MDP0000119941 MDP0000921615 MDP0000138257 MDP0000209861 MDP0000147916 MDP0000119721 MDP0000932254 MDP0000170139 MDP0000207889 MDP0000246024 MDP0000243807
MDP0000508070 MDP0000525794 MDP0000607488 MDP0000267131 MDP0000497521 MDP0000176241 MDP0000696259 MDP0000339588 MDP0000157399 MDP0000178329 MDP0000251096 MDP0000250208 MDP0000221435 MDP0000333078 MDP0000316256 MDP0000131730 MDP0000204143 MDP0000281232 MDP0000393454 MDP0000299785 MDP0000133284 MDP0000154918 MDP0000139608 MDP0000153599 MDP0000347699
MDP0000946614 MDP0000278660 MDP0000238096 MDP0000808264 MDP0000138382 MDP0000198816 MDP0000292513 MDP0000120479 MDP0000248939 MDP0000648338 MDP0000231153 MDP0000673134 MDP0000149342 MDP0000335904 MDP0000897962 MDP0000364366 MDP0000197883 MDP0000333807 MDP0000169998 MDP0000594621 MDP0000614281 MDP0000259570 MDP0000864240 MDP0000298022 MDP0000711427
MDP0000288506 MDP0000611654 MDP0000239694 MDP0000156974 MDP0000159232 MDP0000314684 MDP0000182486 MDP0000279266 MDP0000715815 MDP0000629683 MDP0000227285 MDP0000853497 MDP0000886261 MDP0000034798 MDP0000216212 MDP0000306320 MDP0000191019 MDP0000168595 MDP0000296438 MDP0000819132 MDP0000759001 MDP0000219155 MDP0000367745 MDP0000902434 MDP0000232306
MDP0000258205 MDP0000263659 MDP0000180578 MDP0000761640 MDP0000830613 MDP0000250672 MDP0000145834 MDP0000126575 MDP0000275959 MDP0000230054 MDP0000193288 MDP0000318516 MDP0000210751 MDP0000264514 MDP0000436748 MDP0000130368 MDP0000319563 MDP0000230602 MDP0000748262 MDP0000575443 MDP0000711309 MDP0000317421 MDP0000305417 MDP0000632731 MDP0000120837
MDP0000120076 MDP0000421946 MDP0000417447 MDP0000318027 MDP0000746671 MDP0000137334 MDP0000289626 MDP0000400679 MDP0000270712 MDP0000313214 MDP0000212988 MDP0000288190 MDP0000204701 MDP0000816245 MDP0000252149 MDP0000265398 MDP0000212806 MDP0000277887 MDP0000254762 MDP0000229543 MDP0000133306 MDP0000645618 MDP0000543544 MDP0000291495 MDP0000626880
MDP0000287580 MDP0000909703 MDP0000211411 MDP0000268783 MDP0000319095 MDP0000266748 MDP0000186550 MDP0000334362 MDP0000218126 MDP0000272138 MDP0000240192 MDP0000567268 MDP0000224789 MDP0000202900 MDP0000720456 MDP0000256899 MDP0000651685 MDP0000140042 MDP0000246508 MDP0000166591 MDP0000415347 MDP0000305805 MDP0000579332 MDP0000932913 MDP0000696042
MDP0000926890 MDP0000259632 MDP0000119154 MDP0000130786 MDP0000309995 MDP0000215569 MDP0000351483 MDP0000124523 MDP0000260015 MDP0000293822 MDP0000437365 MDP0000600078 MDP0000344139 MDP0000587654 MDP0000321480 MDP0000207118 MDP0000250804 MDP0000889406 MDP0000345066 MDP0000163490 MDP0000831931 MDP0000315831 MDP0000940855 MDP0000193947 MDP0000204317
MDP0000420612 MDP0000287812 MDP0000286846 MDP0000202841 MDP0000560140 MDP0000859363 MDP0000172739 MDP0000297057 MDP0000864748 MDP0000539525 MDP0000228691 MDP0000189100 MDP0000812586 MDP0000382190 MDP0000319355 MDP0000214483 MDP0000340465 MDP0000692850 MDP0000282278 MDP0000222167 MDP0000785961 MDP0000430391 MDP0000220343 MDP0000465341 MDP0000274454
MDP0000232046 MDP0000168665 MDP0000183562 MDP0000186200 MDP0000182633 MDP0000175190 MDP0000130157 MDP0000314934 MDP0000318965 MDP0000217514 MDP0000210920 MDP0000374900 MDP0000248721 MDP0000155590 MDP0000757565 MDP0000390438 MDP0000201756 MDP0000317819 MDP0000408229 MDP0000307089 MDP0000212123 MDP0000851398 MDP0000157398 MDP0000181688 MDP0000263495
MDP0000313812 MDP0000283451 MDP0000298879 MDP0000315457 MDP0000591260 MDP0000617421 MDP0000762703 MDP0000272155 MDP0000241462 MDP0000788934 MDP0000234244 MDP0000574023 MDP0000133901 MDP0000224257 MDP0000584547 MDP0000240979 MDP0000428573 MDP0000209944 MDP0000132140 MDP0000304113 MDP0000239017 MDP0000128478 MDP0000217519 MDP0000216285 MDP0000363926
MDP0000779376 MDP0000761243 MDP0000565270 MDP0000119422 MDP0000503832 MDP0000265101 MDP0000910032 MDP0000489608 MDP0000208798 MDP0000268175 MDP0000816443 MDP0000121058 MDP0000209427 MDP0000227319 MDP0000122964 MDP0000352817 MDP0000844952 MDP0000203627 MDP0000123018 MDP0000321308 MDP0000797875 MDP0000199499 MDP0000283397 MDP0000240643 MDP0000318637
MDP0000312967 MDP0000198724 MDP0000157187 MDP0000155446 MDP0000908467 MDP0000233164 MDP0000322146 MDP0000925058 MDP0000266423 MDP0000830155 MDP0000188069 MDP0000263283
